A KEGG organism pathway
Organism: Hyperthermus butylicus (Prokaryotes > Archaea > Thermoproteota > Hyperthermus)
The steps and any description are KEGG's general ones. This genome's genes are matched to them by orthology.

Reaction sequence 1 (genes listed for only part of it)
Step 1: Sulfate <=> Adenylyl sulfate. ATP + Sulfate <=> Diphosphate + Adenylyl sulfate (R00529, EC 2.7.7.4). Catalysed by sulfate adenylyltransferase: Hbut_1499.
Step 2: Adenylyl sulfate => 3'-Phosphoadenylyl sulfate. ATP + Adenylyl sulfate <=> ADP + 3'-Phosphoadenylyl sulfate (R00509, EC 2.7.1.25). Catalysed by adenylylsulfate kinase: Hbut_1364.
Step 3: 3'-Phosphoadenylyl sulfate => Sulfite. Thioredoxin + 3'-Phosphoadenylyl sulfate <=> Thioredoxin disulfide + Sulfite + Adenosine 3',5'-bisphosphate (R02021, EC 1.8.4.8). Catalysed by phosphoadenosine phosphosulfate reductase: Hbut_0658.
Step 4: Sulfite <=> Hydrogen sulfide. Reaction R00858 or R00859. No gene is listed for this step.

Further reactions
  O-Acetyl-L-serine + Hydrogen sulfide => L-Cysteine. O-Acetyl-L-serine + Hydrogen sulfide <=> L-Cysteine + Acetate (R00897, EC 2.5.1.47, 2.5.1.65). Catalysed by cysteine synthase: Hbut_0113; cysteine synthase / O-phosphoserine sulfhydrylase / cystathionine beta-synthase: Hbut_1585.
  O-Succinyl-L-homoserine + Hydrogen sulfide => Succinate + L-Homocysteine. O-Succinyl-L-homoserine + Hydrogen sulfide <=> L-Homocysteine + Succinate (R01288, EC 2.5.1.48). Catalysed by cystathionine gamma-synthase: Hbut_0818.
  Hydrogen sulfide => Polysulfide. n Hydrogen sulfide + n Quinone <=> Polysulfide + n Hydroquinone (R10152, EC 1.8.5.4). Catalysed by sulfide:quinone oxidoreductase: Hbut_0519.
  Sulfur => Hydrogen sulfide. Hydrogen sulfide + NAD+ <=> Sulfur + NADH + H+ (R10419, EC 1.8.1.18). Catalysed by CoA-dependent NAD(P)H sulfur oxidoreductase: Hbut_0802.
  Sulfur => Hydrogen sulfide. Hydrogen sulfide + NADP+ <=> Sulfur + NADPH + H+ (R10438, EC 1.8.1.18). Catalysed by CoA-dependent NAD(P)H sulfur oxidoreductase: Hbut_0802.

The pathway described above: Sulfur metabolism - Hyperthermus butylicus
KEGG pathway hbu00920
Class: Metabolism > Energy metabolism

Sulfur is an essential element for life and the metabolism of organic sulfur compounds plays an important role in the global sulfur cycle. Sulfur occurs in various oxidation states ranging from +6 in sulfate to -2 in sulfide (H2S). Sulfate reduction can occur in both an energy consuming assimilatory pathway and an energy producing dissimilatory pathway. The assimilatory pathway, which is found in a wide range of organisms, produces reduced sulfur compounds for the biosynthesis of S-containing amino acids and does not lead to direct excretion of sulfide. In the dissimilatory pathway, which is restricted to obligatory anaerobic bacterial and archaeal lineages, sulfate (or sulfur) is the terminal electron acceptor of the respiratory chain producing large quantities of inorganic sulfide. Both pathways start from the activation of sulfate by reaction with ATP to form adenylyl sulfate (APS). In the assimilatory pathway APS is converted to 3'-phosphoadenylyl sulfate (PAPS) and then reduced to sulfite, and sulfite is further reduced to sulfide by the assimilatory sulfite reductase. In the dissimilatory pathway APS is directly reduced to sulfite, and sulfite is further reduced to sulfide by the dissimilatory sulfite reductase. The capacity for oxidation of sulfur is quite widespread among bacteria and archaea, comprising phototrophs and chemolithoautotrophs. The SOX (sulfur-oxidation) system is a well-known sulfur oxidation pathway and is found in both photosynthetic and non-photosynthetic sulfur-oxidizing bacteria. Green sulfur bacteria and purple sulfur bacteria carry out anoxygenic photosynthesis with reduced sulfur compounds such as sulfide and elemental sulfur, as well as thiosulfate (in some species with the SOX system), as the electron donor for photoautotrophic growth. In some chemolithoautotrophic sulfur oxidizers (such as Thiobacillus denitrificans), it has been suggested that dissimilatory sulfur reduction enzymes operate in the reverse direction, forming a sulfur oxidation pathway from sulfite to APS and then to sulfate.

Modules complete in this genome
  Sulfur reduction, sulfur => sulfide (M00986)
